N-acetylmuramate degradation in Algoriphagus ornithinivorans

Class: Amino-sugar metabolism. Proteins placed by automatic annotation (unreviewed entries).

Member: N-acetylmuramic acid 6-phosphate etherase (EC 4.2.1.126). Genes: murQ (SAMN04488519_10425, A0A1I5EQY0)
  N-acetyl-D-muramate 6-phosphate + H2O = N-acetyl-D-glucosamine 6-phosphate + (R)-lactate [RHEA:26410]
